NAD biosynthesis in Candidatus Sungbacteria bacterium

Genome GCA_016432465.1 (Other_Bacteria); 5 of 9 orthologous groups present.

- NadA, Quinolinate synthase (COG0379; EC 2.5.1.72): HYW89_04370 (QQG45204.1, 369 aa)
  iminosuccinate + dihydroxyacetone phosphate = quinolinate + phosphate + 2 H2O + H(+)
- NadC, Nicotinate-nucleotide pyrophosphorylase (COG0157; EC 2.4.2.19): HYW89_04375 (QQG45205.1, 278 aa)
  nicotinate beta-D-ribonucleotide + CO2 + diphosphate = quinolinate + 5-phospho-alpha-D-ribose 1-diphosphate + 2 H(+)
- PncB, Nicotinate phosphoribosyltransferase (COG1488; EC 6.3.4.21): HYW89_04330 (QQG45196.1, 489 aa)
  5-phospho-alpha-D-ribose 1-diphosphate + nicotinate + ATP + H2O = nicotinate beta-D-ribonucleotide + ADP + phosphate + diphosphate
- NadD, Nicotinate mononucleotide adenylyltransferase (COG1057; EC 2.7.7.18): HYW89_04305 (QQG45191.1, 194 aa)
  nicotinate beta-D-ribonucleotide + ATP + H(+) = deamido-NAD(+) + diphosphate
- NadE, NAD+ synthase (COG0171; EC 6.3.1.5): HYW89_03325 (QQG45009.1, 274 aa), HYW89_04315 (QQG45193.1, 685 aa)
  deamido-NAD(+) + NH4(+) + ATP = AMP + diphosphate + NAD(+) + H(+)
Not found in this genome: NadB (COG0029), NadR (COG1056), PncC (COG1546), NadR3 (COG3172)
